AGORA2 Actinomyces viscosus C505: Fatty acid synthesis
Organism: Actinomyces viscosus C505
91 reactions and 11 genes.

- proton + Malonyl-[acyl-carrier protein] + Octanoyl-ACP (n-C8:0ACP) -> 3-Oxodecanoyl-[acyl-carrier protein] + acyl carrier protein + Carbon dioxide in the cytosol. 3-oxoacyl-[acyl-carrier-protein] synthase (n-C10:0) (EC 2.3.1.41), encoded by (g.2332.peg.842 or g.2332.peg.951) and unknown gene.
- 3-Oxodecanoyl-[acyl-carrier protein] + proton + Nicotinamide adenine dinucleotide phosphate - reduced <-> (R)-3-Hydroxydecanoyl-[acyl-carrier protein] + Nicotinamide adenine dinucleotide phosphate in the cytosol. 3-oxoacyl-[acyl-carrier-protein] reductase (n-C10:0) (EC 1.1.1.100), encoded by g.2332.peg.2582 or g.2332.peg.222 or g.2332.peg.57 or g.2332.peg.2302.
- 10-methyl-undecanoyl-ACP + proton + Malonyl-[acyl-carrier protein] -> 12-methyl-3-oxo-tridecanoyl-ACP + acyl carrier protein + Carbon dioxide in the cytosol. 10-methyl-undecanoyl-ACPmalonyl-[acyl-carrier-protein] C-acyltransferase (decarboxylating) (EC 2.3.1.41), encoded by unknown gene and (g.2332.peg.842 or g.2332.peg.951).
- 12-methyl-3-oxo-tridecanoyl-ACP + proton + Nicotinamide adenine dinucleotide phosphate - reduced <-> 12-methyl-3-hydroxy-tridecanoyl-ACP + Nicotinamide adenine dinucleotide phosphate in the cytosol. 12-methyl-3-oxo-tridecanoyl-ACPNADP+ oxidoreductase (EC 1.1.1.100), encoded by g.2332.peg.2582 or g.2332.peg.222 or g.2332.peg.57 or g.2332.peg.2302.
- Decanoyl-ACP (n-C10:0ACP) + proton + Malonyl-[acyl-carrier protein] -> 3-Oxododecanoyl-[acyl-carrier protein] + acyl carrier protein + Carbon dioxide in the cytosol. 3-oxoacyl-[acyl-carrier-protein] synthase (n-C12:0) (EC 2.3.1.41), encoded by unknown gene and (g.2332.peg.842 or g.2332.peg.951).
- 3-Oxododecanoyl-[acyl-carrier protein] + proton + Nicotinamide adenine dinucleotide phosphate - reduced <-> (R)-3-Hydroxydodecanoyl-[acyl-carrier protein] + Nicotinamide adenine dinucleotide phosphate in the cytosol. 3-oxoacyl-[acyl-carrier-protein] reductase (n-C12:0) (EC 1.1.1.100), encoded by g.2332.peg.57 or g.2332.peg.2582 or g.2332.peg.222 or g.2332.peg.2302.
- cis-dec-3-enoyl-[acyl-carrier protein] (n-C10:1) + proton + Malonyl-[acyl-carrier protein] -> 3-oxo-cis-dodec-5-enoyl-[acyl-carrier protein] + acyl carrier protein + Carbon dioxide in the cytosol. 3-oxoacyl-[acyl-carrier-protein] synthase (n-C12:1) (EC 2.3.1.41), no gene assigned.
- 12-methyl-tridecanoyl-ACP + proton + Malonyl-[acyl-carrier protein] -> 14-methyl-3-oxo-pentadecanoyl-ACP + acyl carrier protein + Carbon dioxide in the cytosol. 12-methyl-tridecanoyl-ACPmalonyl-[acyl-carrier-protein] C-acyltransferase (decarboxylating) (EC 2.3.1.41), encoded by unknown gene and (g.2332.peg.951 or g.2332.peg.842).
- 14-methyl-3-oxo-pentadecanoyl-ACP + proton + Nicotinamide adenine dinucleotide phosphate - reduced <-> 14-methyl-3-hydroxy-pentadecanoyl-ACP + Nicotinamide adenine dinucleotide phosphate in the cytosol. 14-methyl-3-oxo-pentadecanoyl-ACPNADP+ oxidoreductase (EC 1.1.1.100), encoded by g.2332.peg.2302 or g.2332.peg.222 or g.2332.peg.2582 or g.2332.peg.57.
- Dodecanoyl-ACP (n-C12:0ACP) + proton + Malonyl-[acyl-carrier protein] -> 3-Oxotetradecanoyl-[acyl-carrier protein] + acyl carrier protein + Carbon dioxide in the cytosol. 3-oxoacyl-[acyl-carrier-protein] synthase (n-C14:0) (EC 2.3.1.41), encoded by unknown gene and (g.2332.peg.951 or g.2332.peg.842).
- 3-Oxotetradecanoyl-[acyl-carrier protein] + proton + Nicotinamide adenine dinucleotide phosphate - reduced <-> (R)-3-Hydroxytetradecanoyl-[acyl-carrier protein] + Nicotinamide adenine dinucleotide phosphate in the cytosol. 3-oxoacyl-[acyl-carrier-protein] reductase (n-C14:0) (EC 1.1.1.100), encoded by g.2332.peg.2302 or g.2332.peg.222 or g.2332.peg.2582 or g.2332.peg.57.
- cis-dodec-5-enoyl-[acyl-carrier protein] (n-C12:1) + proton + Malonyl-[acyl-carrier protein] -> 3-oxo-cis-myristol-7-eoyl-[acyl-carrier protein] + acyl carrier protein + Carbon dioxide in the cytosol. 3-oxoacyl-[acyl-carrier-protein] synthase (n-C14:1) (EC 2.3.1.41), no gene assigned.
- proton + Malonyl-[acyl-carrier protein] + Myristoyl-ACP (n-C14:0ACP) -> 3-Oxohexadecanoyl-[acyl-carrier protein] + acyl carrier protein + Carbon dioxide in the cytosol. 3-oxoacyl-[acyl-carrier-protein] synthase (n-C16:0) (EC 2.3.1.41), encoded by (g.2332.peg.842 or g.2332.peg.951) and unknown gene.
- 3-Oxohexadecanoyl-[acyl-carrier protein] + proton + Nicotinamide adenine dinucleotide phosphate - reduced <-> R-3-hydroxypalmitoyl-[acyl-carrier protein] + Nicotinamide adenine dinucleotide phosphate in the cytosol. 3-oxoacyl-[acyl-carrier-protein] reductase (n-C16:0) (EC 1.1.1.100), encoded by g.2332.peg.2302 or g.2332.peg.57 or g.2332.peg.2582 or g.2332.peg.222.
- proton + Malonyl-[acyl-carrier protein] + cis-tetradec-7-enoyl-[acyl-carrier protein] (n-C14:1) -> 3-oxo-cis-palm-9-eoyl-[acyl-carrier protein] + acyl carrier protein + Carbon dioxide in the cytosol. 3-oxoacyl-[acyl-carrier-protein] synthase (n-C16:1) (EC 2.3.1.41), no gene assigned.
- proton + Malonyl-[acyl-carrier protein] + Palmitoyl-ACP (n-C16:0ACP) -> 3-Oxooctadecanoyl-[acyl-carrier protein] + acyl carrier protein + Carbon dioxide in the cytosol. 3-oxoacyl-[acyl-carrier-protein] synthase (n-C18:0) (EC 2.3.1.41), encoded by unknown gene and (g.2332.peg.842 or g.2332.peg.951).
- 3-Oxooctadecanoyl-[acyl-carrier protein] + proton + Nicotinamide adenine dinucleotide phosphate - reduced <-> (R)-3-Hydroxyoctadecanoyl-[acyl-carrier protein] + Nicotinamide adenine dinucleotide phosphate in the cytosol. 3-oxoacyl-[acyl-carrier-protein] reductase (n-C18:0) (EC 1.1.1.100), encoded by g.2332.peg.2582 or g.2332.peg.222 or g.2332.peg.57 or g.2332.peg.2302.
- proton + cis-hexadec-9-enoyl-[acyl-carrier protein] (n-C16:1) + Malonyl-[acyl-carrier protein] -> 3-oxo-cis-vacc-11-enoyl-[acyl-carrier protein] + acyl carrier protein + Carbon dioxide in the cytosol. 3-oxoacyl-[acyl-carrier-protein] synthase (n-C18:1) (EC 2.3.1.41), no gene assigned.
- 2-methylpropionyl-ACP,isobutyryl-ACP + proton + Malonyl-[acyl-carrier protein] -> 4-methyl-3-oxo-pentanoyl-ACP + acyl carrier protein + Carbon dioxide in the cytosol. 2-methylpropionyl-ACPmalonyl-[acyl-carrier-protein] C-acyltransferase (decarboxylating) (EC 2.3.1.41), encoded by (g.2332.peg.842 or g.2332.peg.951) and unknown gene.
- 4-methyl-3-oxo-pentanoyl-ACP + proton + Nicotinamide adenine dinucleotide phosphate - reduced <-> 4-methyl-3-hydroxy-pentanoyl-ACP + Nicotinamide adenine dinucleotide phosphate in the cytosol. 4-methyl-3-oxo-pentanoyl-ACPNADP+ oxidoreductase (EC 1.1.1.100), encoded by g.2332.peg.2302 or g.2332.peg.222 or g.2332.peg.2582 or g.2332.peg.57.
- 3-methylbutanoyl-ACP,isovaleryl-ACP + proton + Malonyl-[acyl-carrier protein] -> 5-methyl-3-oxo-hexanoyl-ACP + acyl carrier protein + Carbon dioxide in the cytosol. 3-methylbutanoyl-ACPmalonyl-[acyl-carrier-protein] C-acyltransferase (decarboxylating) (EC 2.3.1.41), encoded by (g.2332.peg.951 or g.2332.peg.842) and unknown gene.
- 5-methyl-3-oxo-hexanoyl-ACP + proton + Nicotinamide adenine dinucleotide phosphate - reduced <-> 5-methyl-3-hydroxy-hexanoyl-ACP + Nicotinamide adenine dinucleotide phosphate in the cytosol. 5-methyl-3-oxo-hexanoyl-ACPNADP+ oxidoreductase (EC 1.1.1.100), encoded by g.2332.peg.2302 or g.2332.peg.2582 or g.2332.peg.222 or g.2332.peg.57.
- 5-methyl-3-hydroxy-hexanoyl-ACP -> 5-methyl-trans-hex-2-enoyl-ACP + Water in the cytosol. 5-methyl-3-hydroxy-hexanoyl-ACP hydro-lyase (EC 4.2.1.59), no gene assigned.
- 5-methyl-trans-hex-2-enoyl-ACP + proton + Nicotinamide adenine dinucleotide phosphate - reduced -> 5-methyl-hexanoyl-ACP + Nicotinamide adenine dinucleotide phosphate in the cytosol. 5mthex2eACP[c][e]:nad[c]P+ oxidoreductase (A-specific) (EC 1.3.1.10), no gene assigned.
- 5-methyl-hexanoyl-ACP + proton + Malonyl-[acyl-carrier protein] -> 7-methyl-3-oxo-octanoyl-ACP + acyl carrier protein + Carbon dioxide in the cytosol. 5-methyl-hexanoyl-ACPmalonyl-[acyl-carrier-protein] C-acyltransferase (decarboxylating) (EC 2.3.1.41), encoded by (g.2332.peg.951 or g.2332.peg.842) and unknown gene.
- 7-methyl-3-oxo-octanoyl-ACP + proton + Nicotinamide adenine dinucleotide phosphate - reduced <-> 7-methyl-3-hydroxy-octanoyl-ACP + Nicotinamide adenine dinucleotide phosphate in the cytosol. 7-methyl-3-oxo-octanoyl-ACPNADP+ oxidoreductase (EC 1.1.1.100), encoded by g.2332.peg.57 or g.2332.peg.2582 or g.2332.peg.222 or g.2332.peg.2302.
- 7-methyl-3-hydroxy-octanoyl-ACP -> 7-methyl-trans-oct-2-enoyl-ACP + Water in the cytosol. 7-methyl-3-hydroxy-octanoyl-ACP hydro-lyase (EC 4.2.1.59), no gene assigned.
- 7-methyl-trans-oct-2-enoyl-ACP + proton + Nicotinamide adenine dinucleotide phosphate - reduced -> 7-methyl-octanoyl-ACP + Nicotinamide adenine dinucleotide phosphate in the cytosol. 7mtoct2eACP[c][e]:nad[c]P+ oxidoreductase (A-specific) (EC 1.3.1.10), no gene assigned.
- 7-methyl-octanoyl-ACP + proton + Malonyl-[acyl-carrier protein] -> 9-methyl-3-oxo-decanoyl-ACP + acyl carrier protein + Carbon dioxide in the cytosol. 7-methyl-octanoyl-ACPmalonyl-[acyl-carrier-protein] C-acyltransferase (decarboxylating) (EC 2.3.1.41), encoded by unknown gene and (g.2332.peg.842 or g.2332.peg.951).
- 9-methyl-3-oxo-decanoyl-ACP + proton + Nicotinamide adenine dinucleotide phosphate - reduced <-> 9-methyl-3-hydroxy-decanoyl-ACP + Nicotinamide adenine dinucleotide phosphate in the cytosol. 9-methyl-3-oxo-decanoyl-ACPNADP+ oxidoreductase (EC 1.1.1.100), encoded by g.2332.peg.2302 or g.2332.peg.2582 or g.2332.peg.222 or g.2332.peg.57.
- 9-methyl-3-hydroxy-decanoyl-ACP -> 9-methyl-trans-dec-2-enoyl-ACP + Water in the cytosol. 9-methyl-3-hydroxy-decanoyl-ACP hydro-lyase (EC 4.2.1.59), no gene assigned.
- 9-methyl-trans-dec-2-enoyl-ACP + proton + Nicotinamide adenine dinucleotide - reduced -> 9-methyl-decanoyl-ACP + Nicotinamide adenine dinucleotide in the cytosol. 9-methyl-trans-dec-2-enoyl-ACPNAD+ oxidoreductase (A-specific) (EC 1.3.1.9), no gene assigned.
- 9-methyl-decanoyl-ACP + proton + Malonyl-[acyl-carrier protein] -> 11-methyl-3-oxo-dodecanoyl-ACP + acyl carrier protein + Carbon dioxide in the cytosol. 9-methyl-decanoyl-ACPmalonyl-[acyl-carrier-protein] C-acyltransferase (decarboxylating) (EC 2.3.1.41), encoded by unknown gene and (g.2332.peg.842 or g.2332.peg.951).
- 11-methyl-3-oxo-dodecanoyl-ACP + proton + Nicotinamide adenine dinucleotide phosphate - reduced <-> 11-methyl-3-hydroxy-dodecanoyl-ACP + Nicotinamide adenine dinucleotide phosphate in the cytosol. 11-methyl-3-oxo-dodecanoyl-ACPNADP+ oxidoreductase (EC 1.1.1.100), encoded by g.2332.peg.2302 or g.2332.peg.57 or g.2332.peg.222 or g.2332.peg.2582.
- 11-methyl-3-hydroxy-dodecanoyl-ACP -> 11-methyl-trans-dodec-2-enoyl-ACP + Water in the cytosol. 11-methyl-3-hydroxy-dodecanoyl-ACP hydro-lyase (EC 4.2.1.59), no gene assigned.
- 11-methyl-trans-dodec-2-enoyl-ACP + proton + Nicotinamide adenine dinucleotide - reduced -> 11-methyl-dodecanoyl-ACP + Nicotinamide adenine dinucleotide in the cytosol. 11-methyl-trans-dodec-2-enoyl-ACPNAD+ oxidoreductase (A-specific) (EC 1.3.1.9), no gene assigned.
- 11-methyl-dodecanoyl-ACP + proton + Malonyl-[acyl-carrier protein] -> 13-methyl-3-oxo-tetra-decanoyl-ACP + acyl carrier protein + Carbon dioxide in the cytosol. 11-methyl-dodecanoyl-ACPmalonyl-[acyl-carrier-protein] C-acyltransferase (decarboxylating) (EC 2.3.1.41), encoded by unknown gene and (g.2332.peg.951 or g.2332.peg.842).
- 13-methyl-3-oxo-tetra-decanoyl-ACP + proton + Nicotinamide adenine dinucleotide phosphate - reduced <-> 13-methyl-3-hydroxy-tetra-decanoyl-ACP + Nicotinamide adenine dinucleotide phosphate in the cytosol. 13-methyl-3-oxo-tetra-decanoyl-ACPNADP+ oxidoreductase (EC 1.1.1.100), encoded by g.2332.peg.2582 or g.2332.peg.222 or g.2332.peg.57 or g.2332.peg.2302.
- 13-methyl-3-hydroxy-tetra-decanoyl-ACP -> 13-methyl-trans-tetra-dec-2-enoyl-ACP + Water in the cytosol. 13-methyl-3-hydroxy-tetra-decanoyl-ACP hydro-lyase (EC 4.2.1.59), no gene assigned.
- 13-methyl-trans-tetra-dec-2-enoyl-ACP + proton + Nicotinamide adenine dinucleotide - reduced -> 13-methyl-tetra-decanoyl-ACP + Nicotinamide adenine dinucleotide in the cytosol. 13-methyl-trans-tetra-dec-2-enoyl-ACPNAD+ oxidoreductase (A-specific) (EC 1.3.1.9), no gene assigned.
- 13-methyl-tetra-decanoyl-ACP + proton + Malonyl-[acyl-carrier protein] -> 15-methyl-3-oxo-hexa-decanoyl-ACP + acyl carrier protein + Carbon dioxide in the cytosol. 13-methyl-tetra-decanoyl-ACPmalonyl-[acyl-carrier-protein] C-acyltransferase (decarboxylating) (EC 2.3.1.41), encoded by unknown gene and (g.2332.peg.951 or g.2332.peg.842).
- 15-methyl-3-oxo-hexa-decanoyl-ACP + proton + Nicotinamide adenine dinucleotide phosphate - reduced <-> 15-methyl-3-hydroxy-hexa-decanoyl-ACP + Nicotinamide adenine dinucleotide phosphate in the cytosol. 15-methyl-3-oxo-hexa-decanoyl-ACPNADP+ oxidoreductase (EC 1.1.1.100), encoded by g.2332.peg.2302 or g.2332.peg.57 or g.2332.peg.2582 or g.2332.peg.222.
- 15-methyl-3-hydroxy-hexa-decanoyl-ACP -> 15-methyl-trans-hexa-dec-2-enoyl-ACP + Water in the cytosol. 15-methyl-3-hydroxy-hexa-decanoyl-ACP hydro-lyase (EC 4.2.1.59), no gene assigned.
- 15-methyl-trans-hexa-dec-2-enoyl-ACP + proton + Nicotinamide adenine dinucleotide phosphate - reduced -> 15-methyl-hexa-decanoyl-ACP + Nicotinamide adenine dinucleotide phosphate in the cytosol. 15mtpalm2eACP[c][e]:nad[c]P+ oxidoreductase (A-specific) (EC 1.3.1.10), no gene assigned.
- 2-methylbutanoyl-ACP,2-methylbutyryl-ACP + proton + Malonyl-[acyl-carrier protein] -> 4-methyl-3-oxo-hexanoyl-ACP + acyl carrier protein + Carbon dioxide in the cytosol. 4-methyl-3-oxo-hexanoyl-ACPmalonyl-[acyl-carrier-protein] C-acyltransferase (decarboxylating) (EC 2.3.1.41), encoded by unknown gene and (g.2332.peg.951 or g.2332.peg.842).
- 4-methyl-3-oxo-hexanoyl-ACP + proton + Nicotinamide adenine dinucleotide phosphate - reduced <-> 4-methyl-3-hydroxy-hexanoyl-ACP + Nicotinamide adenine dinucleotide phosphate in the cytosol. 4-methyl-3-oxo-hexanoyl-ACPNADP+ oxidoreductase (EC 1.1.1.100), encoded by g.2332.peg.222 or g.2332.peg.2582 or g.2332.peg.57 or g.2332.peg.2302.
- 4-methyl-3-hydroxy-hexanoyl-ACP -> 4-methyl-trans-hex-2-enoyl-ACP + Water in the cytosol. 4-methyl-3-hydroxy-hexanoyl-ACP hydro-lyase (EC 4.2.1.59), no gene assigned.
- 4-methyl-trans-hex-2-enoyl-ACP + proton + Nicotinamide adenine dinucleotide phosphate - reduced -> 4-methyl-hexanoyl-ACP + Nicotinamide adenine dinucleotide phosphate in the cytosol. 4mthex2eACP[c][e]:nad[c]P+ oxidoreductase (A-specific) (EC 1.3.1.10), no gene assigned.
- 4-methyl-hexanoyl-ACP + proton + Malonyl-[acyl-carrier protein] -> 6-methyl-3-oxo-octanoyl-ACP + acyl carrier protein + Carbon dioxide in the cytosol. 4-methyl-hexanoyl-ACPmalonyl-[acyl-carrier-protein] C-acyltransferase (decarboxylating) (EC 2.3.1.41), encoded by (g.2332.peg.842 or g.2332.peg.951) and unknown gene.
- 6-methyl-3-oxo-octanoyl-ACP + proton + Nicotinamide adenine dinucleotide phosphate - reduced <-> 6-methyl-3-hydroxy-octanoyl-ACP + Nicotinamide adenine dinucleotide phosphate in the cytosol. 6-methyl-3-oxo-octanoyl-ACPNADP+ oxidoreductase (EC 1.1.1.100), encoded by g.2332.peg.2302 or g.2332.peg.57 or g.2332.peg.222 or g.2332.peg.2582.
- 6-methyl-3-hydroxy-octanoyl-ACP -> 6-methyl-trans-oct-2-enoyl-ACP + Water in the cytosol. 6-methyl-3-hydroxy-octanoyl-ACP hydro-lyase (EC 4.2.1.59), no gene assigned.
- 6-methyl-trans-oct-2-enoyl-ACP + proton + Nicotinamide adenine dinucleotide - reduced -> 6-methyl-octanoyl-ACP + Nicotinamide adenine dinucleotide in the cytosol. 6-methyl-trans-oct-2-enoyl-ACPNAD+ oxidoreductase (A-specific) (EC 1.3.1.9), no gene assigned.
- 6-methyl-octanoyl-ACP + proton + Malonyl-[acyl-carrier protein] -> 8-methyl-3-oxo-decanoyl-ACP + acyl carrier protein + Carbon dioxide in the cytosol. 6-methyl-octanoyl-ACPmalonyl-[acyl-carrier-protein] C-acyltransferase (decarboxylating) (EC 2.3.1.41), encoded by unknown gene and (g.2332.peg.842 or g.2332.peg.951).
- 8-methyl-3-oxo-decanoyl-ACP + proton + Nicotinamide adenine dinucleotide phosphate - reduced <-> 8-methyl-3-hydroxy-decanoyl-ACP + Nicotinamide adenine dinucleotide phosphate in the cytosol. 8-methyl-3-oxo-decanoyl-ACPNADP+ oxidoreductase (EC 1.1.1.100), encoded by g.2332.peg.2302 or g.2332.peg.222 or g.2332.peg.2582 or g.2332.peg.57.
- 8-methyl-3-hydroxy-decanoyl-ACP -> 8-methyl-trans-dec-2-enoyl-ACP + Water in the cytosol. 8-methyl-3-hydroxy-decanoyl-ACP hydro-lyase (EC 4.2.1.59), no gene assigned.
- 8-methyl-trans-dec-2-enoyl-ACP + proton + Nicotinamide adenine dinucleotide - reduced -> 8-methyl-decanoyl-ACP + Nicotinamide adenine dinucleotide in the cytosol. 8-methyl-trans-dec-2-enoyl-ACPNAD+ oxidoreductase (A-specific) (EC 1.3.1.9), no gene assigned.
- 8-methyl-decanoyl-ACP + proton + Malonyl-[acyl-carrier protein] -> 10-methyl-3-oxo-dodecanoyl-ACP + acyl carrier protein + Carbon dioxide in the cytosol. 8-methyl-decanoyl-ACPmalonyl-[acyl-carrier-protein] C-acyltransferase (decarboxylating) (EC 2.3.1.41), encoded by unknown gene and (g.2332.peg.842 or g.2332.peg.951).
- 10-methyl-3-oxo-dodecanoyl-ACP + proton + Nicotinamide adenine dinucleotide phosphate - reduced <-> 10-methyl-3-hydroxy-dodecanoyl-ACP + Nicotinamide adenine dinucleotide phosphate in the cytosol. 10-methyl-3-oxo-dodecanoyl-ACPNADP+ oxidoreductase (EC 1.1.1.100), encoded by g.2332.peg.222 or g.2332.peg.2582 or g.2332.peg.57 or g.2332.peg.2302.
- 10-methyl-3-hydroxy-dodecanoyl-ACP -> 10-methyl-trans-dodec-2-enoyl-ACP + Water in the cytosol. 10-methyl-3-hydroxy-dodecanoyl-ACP hydro-lyase (EC 4.2.1.59), no gene assigned.
- 10-methyl-trans-dodec-2-enoyl-ACP + proton + Nicotinamide adenine dinucleotide phosphate - reduced -> 10-methyl-dodecanoyl-ACP + Nicotinamide adenine dinucleotide phosphate in the cytosol. 10mtddec2eACP[c][e]:nad[c]P+ oxidoreductase (A-specific) (EC 1.3.1.10), no gene assigned.
- 10-methyl-dodecanoyl-ACP + proton + Malonyl-[acyl-carrier protein] -> 12-methyl-3-oxo-tetra-decanoyl-ACP + acyl carrier protein + Carbon dioxide in the cytosol. 10-methyl-dodecanoyl-ACPmalonyl-[acyl-carrier-protein] C-acyltransferase (decarboxylating) (EC 2.3.1.41), encoded by (g.2332.peg.842 or g.2332.peg.951) and unknown gene.
- 12-methyl-3-oxo-tetra-decanoyl-ACP + proton + Nicotinamide adenine dinucleotide phosphate - reduced <-> 12-methyl-3-hydroxy-tetra-decanoyl-ACP + Nicotinamide adenine dinucleotide phosphate in the cytosol. 12-methyl-3-oxo-tetra-decanoyl-ACPNADP+ oxidoreductase (EC 1.1.1.100), encoded by g.2332.peg.2302 or g.2332.peg.57 or g.2332.peg.222 or g.2332.peg.2582.
- 12-methyl-3-hydroxy-tetra-decanoyl-ACP -> 12-methyl-trans-tetra-dec-2-enoyl-ACP + Water in the cytosol. 12-methyl-3-hydroxy-tetra-decanoyl-ACP hydro-lyase (EC 4.2.1.59), no gene assigned.
- 12-methyl-trans-tetra-dec-2-enoyl-ACP + proton + Nicotinamide adenine dinucleotide - reduced -> 12-methyl-tetra-decanoyl-ACP + Nicotinamide adenine dinucleotide in the cytosol. 12-methyl-trans-tetra-dec-2-enoyl-ACPNAD+ oxidoreductase (A-specific) (EC 1.3.1.9), no gene assigned.
- 12-methyl-tetra-decanoyl-ACP + proton + Malonyl-[acyl-carrier protein] -> 14-methyl-3-oxo-hexa-decanoyl-ACP + acyl carrier protein + Carbon dioxide in the cytosol. 12-methyl-tetra-decanoyl-ACPmalonyl-[acyl-carrier-protein] C-acyltransferase (decarboxylating) (EC 2.3.1.41), encoded by unknown gene and (g.2332.peg.951 or g.2332.peg.842).
- 14-methyl-3-oxo-hexa-decanoyl-ACP + proton + Nicotinamide adenine dinucleotide phosphate - reduced <-> 14-methyl-3-hydroxy-hexa-decanoyl-ACP + Nicotinamide adenine dinucleotide phosphate in the cytosol. 14-methyl-3-oxo-hexa-decanoyl-ACPNADP+ oxidoreductase (EC 1.1.1.100), encoded by g.2332.peg.2302 or g.2332.peg.2582 or g.2332.peg.222 or g.2332.peg.57.
- 14-methyl-3-hydroxy-hexa-decanoyl-ACP -> 14-methyl-trans-hexa-dec-2-enoyl-ACP + Water in the cytosol. 14-methyl-3-hydroxy-hexa-decanoyl-ACP hydro-lyase (EC 4.2.1.59), no gene assigned.
- 14-methyl-trans-hexa-dec-2-enoyl-ACP + proton + Nicotinamide adenine dinucleotide phosphate - reduced -> 14-methyl-hexa-decanoyl-ACP + Nicotinamide adenine dinucleotide phosphate in the cytosol. 14mtpalm2eACP[c][e]:nad[c]P+ oxidoreductase (A-specific) (EC 1.3.1.10), no gene assigned.
- 4-methyl-pentanoyl-ACP + proton + Malonyl-[acyl-carrier protein] -> 6-methyl-3-oxo-heptanoyl-ACP + acyl carrier protein + Carbon dioxide in the cytosol. 4-methyl-pentanoyl-ACPmalonyl-[acyl-carrier-protein] C-acyltransferase (decarboxylating) (EC 2.3.1.41), encoded by unknown gene and (g.2332.peg.951 or g.2332.peg.842).
- 6-methyl-3-oxo-heptanoyl-ACP + proton + Nicotinamide adenine dinucleotide phosphate - reduced <-> 6-methyl-3-hydroxy-heptanoyl-ACP + Nicotinamide adenine dinucleotide phosphate in the cytosol. 6-methyl-3-oxo-heptanoyl-ACPNADP+ oxidoreductase (EC 1.1.1.100), encoded by g.2332.peg.2582 or g.2332.peg.222 or g.2332.peg.57 or g.2332.peg.2302.
- Butyryl-ACP (n-C4:0ACP) + proton + Malonyl-[acyl-carrier protein] -> 3-Oxohexanoyl-[acyl-carrier protein] + acyl carrier protein + Carbon dioxide in the cytosol. 3-oxoacyl-[acyl-carrier-protein] synthase (n-C6:0) (EC 2.3.1.41), encoded by (g.2332.peg.951 or g.2332.peg.842) and unknown gene.
- 3-Oxohexanoyl-[acyl-carrier protein] + proton + Nicotinamide adenine dinucleotide phosphate - reduced <-> (R)-3-Hydroxyhexanoyl-[acyl-carrier protein] + Nicotinamide adenine dinucleotide phosphate in the cytosol. 3-oxoacyl-[acyl-carrier-protein] reductase (n-C6:0) (EC 1.1.1.100), encoded by g.2332.peg.57 or g.2332.peg.2582 or g.2332.peg.222 or g.2332.peg.2302.
- 6-methyl-heptanoyl-ACP + proton + Malonyl-[acyl-carrier protein] -> 8-methyl-3-oxo-nonanoyl-ACP + acyl carrier protein + Carbon dioxide in the cytosol. 6-methyl-heptanoyl-ACPmalonyl-[acyl-carrier-protein] C-acyltransferase (decarboxylating) (EC 2.3.1.41), encoded by (g.2332.peg.842 or g.2332.peg.951) and unknown gene.
- 8-methyl-3-oxo-nonanoyl-ACP + proton + Nicotinamide adenine dinucleotide phosphate - reduced <-> 8-methyl-3-hydroxy-nonanoyl-ACP + Nicotinamide adenine dinucleotide phosphate in the cytosol. 8-methyl-3-oxo-nonanoyl-ACPNADP+ oxidoreductase (EC 1.1.1.100), encoded by g.2332.peg.222 or g.2332.peg.2582 or g.2332.peg.57 or g.2332.peg.2302.
- proton + Hexanoyl-ACP (n-C6:0ACP) + Malonyl-[acyl-carrier protein] -> 3-Oxooctanoyl-[acyl-carrier protein] + acyl carrier protein + Carbon dioxide in the cytosol. 3-oxoacyl-[acyl-carrier-protein] synthase (n-C8:0) (EC 2.3.1.41), encoded by (g.2332.peg.842 or g.2332.peg.951) and unknown gene.
- 3-Oxooctanoyl-[acyl-carrier protein] + proton + Nicotinamide adenine dinucleotide phosphate - reduced <-> (R)-3-Hydroxyoctanoyl-[acyl-carrier protein] + Nicotinamide adenine dinucleotide phosphate in the cytosol. 3-oxoacyl-[acyl-carrier-protein] reductase (n-C8:0) (EC 1.1.1.100), encoded by g.2332.peg.57 or g.2332.peg.2582 or g.2332.peg.222 or g.2332.peg.2302.
- 8-methyl-nonanoyl-ACP + proton + Malonyl-[acyl-carrier protein] -> 10-methyl-3-oxo-undecanoyl-ACP + acyl carrier protein + Carbon dioxide in the cytosol. 8-methyl-nonanoyl-ACPmalonyl-[acyl-carrier-protein] C-acyltransferase (decarboxylating) (EC 2.3.1.41), encoded by unknown gene and (g.2332.peg.842 or g.2332.peg.951).
- 10-methyl-3-oxo-undecanoyl-ACP + proton + Nicotinamide adenine dinucleotide phosphate - reduced <-> 10-methyl-3-hydroxy-undecanoyl-ACP + Nicotinamide adenine dinucleotide phosphate in the cytosol. 10-methyl-3-oxo-undecanoyl-ACPNADP+ oxidoreductase (EC 1.1.1.100), encoded by g.2332.peg.2582 or g.2332.peg.222 or g.2332.peg.57 or g.2332.peg.2302.
- ATP + Coenzyme A + tetradecanoate (n-C14:0) <-> AMP + Diphosphate + Tetradecanoyl-CoA (n-C14:0CoA) in the cytosol. fatty-acid--CoA ligase (tetradecanoate), encoded by g.2332.peg.2583 or g.2332.peg.2487 or g.2332.peg.1245 or g.2332.peg.2381 or g.2332.peg.1377.
- ATP + Coenzyme A + Hexadecanoate (n-C16:0) -> AMP + Palmitoyl-CoA (n-C16:0CoA) + Diphosphate in the cytosol. C160 Fatty Acid Activation (EC 6.2.1.3), encoded by g.2332.peg.1377 or g.2332.peg.1245 or g.2332.peg.2381 or g.2332.peg.2487 or g.2332.peg.2583.
- ATP + Coenzyme A + Hexadecenoate (n-C16:1) <-> AMP + Hexadecenoyl-CoA (n-C16:1CoA) + Diphosphate in the cytosol. Fatty-Acid- Coenzyme A Ligase (Hexadecenoate), encoded by g.2332.peg.1377 or g.2332.peg.2583 or g.2332.peg.2487 or g.2332.peg.2381 or g.2332.peg.1245.
- ATP + Coenzyme A + octadecanoate (n-C18:0) -> AMP + Diphosphate + Stearoyl-CoA (n-C18:0CoA) in the cytosol. C180 Fatty Acid Activation (EC 6.2.1.3), encoded by g.2332.peg.2381 or g.2332.peg.1245 or g.2332.peg.2487 or g.2332.peg.2583 or g.2332.peg.1377.
- ATP + Coenzyme A + octadecenoate (n-C18:1) -> AMP + Octadecenoyl-CoA (n-C18:1CoA) + Diphosphate in the cytosol. C181 Fatty Acid Activation (EC 6.2.1.3), encoded by g.2332.peg.1245 or g.2332.peg.2381 or g.2332.peg.2583 or g.2332.peg.2487 or g.2332.peg.1377.
- ATP + Coenzyme A + Fatty acid (Anteiso-C15:0) <-> fa4coa,Anteiso-C15:0 CoA Anteisopentadecanoyl-CoA + AMP + Diphosphate in the cytosol. fatty-acid--CoA ligase (ANTEISO15) (EC 6.2.1.3), encoded by g.2332.peg.1377 or g.2332.peg.2487 or g.2332.peg.2583 or g.2332.peg.1245 or g.2332.peg.2381.
- ATP + Coenzyme A + Fatty acid (Anteiso-C17:0) <-> fa12coa,Anteiso-C17:0 CoA Anteisoheptadecanoyl-CoA + AMP + Diphosphate in the cytosol. fatty-acid--CoA ligase (ANTEISO17) (EC 6.2.1.3), encoded by g.2332.peg.2381 or g.2332.peg.1245 or g.2332.peg.2583 or g.2332.peg.2487 or g.2332.peg.1377.
- ATP + Coenzyme A + Fatty acid (Iso-C14:0) <-> AMP + fa1coa,Iso-C14:0 CoA Isotetradecanoyl-CoA + Diphosphate in the cytosol. fatty-acid--CoA ligase (ISO14) (EC 6.2.1.3), encoded by g.2332.peg.1377 or g.2332.peg.2381 or g.2332.peg.1245 or g.2332.peg.2583 or g.2332.peg.2487.
- ATP + Coenzyme A + Fatty acid (Iso-C15:0) <-> AMP + fa3coa,Iso-C15:0 CoA Isopentadecanoyl-CoA + Diphosphate in the cytosol. fatty-acid--CoA ligase (ISO15) (EC 6.2.1.3), encoded by g.2332.peg.1377 or g.2332.peg.2583 or g.2332.peg.2487 or g.2332.peg.1245 or g.2332.peg.2381.
- ATP + Coenzyme A + Fatty acid (iso-C16:0) <-> AMP + fa6coa,Iso-C16:0 CoA Isohexadecanoyl-CoA + Diphosphate in the cytosol. fatty-acid--CoA ligase (ISO16) (EC 6.2.1.3), encoded by g.2332.peg.1377 or g.2332.peg.2487 or g.2332.peg.2583 or g.2332.peg.1245 or g.2332.peg.2381.
- ATP + Coenzyme A + Fatty acid (Iso-C17:0) <-> AMP + fa11coa, Iso-C17:0 CoA Isoheptadecanoyl-CoA + Diphosphate in the cytosol. fatty-acid--CoA ligase (ISO17) (EC 6.2.1.3), encoded by g.2332.peg.1377 or g.2332.peg.1245 or g.2332.peg.2381 or g.2332.peg.2583 or g.2332.peg.2487.
- Acetyl-ACP + proton + Malonyl-[acyl-carrier protein] -> acyl carrier protein + Acetoacetyl-ACP + Carbon dioxide in the cytosol. beta-ketoacyl-ACP synthase (EC 2.3.1.41), encoded by (g.2332.peg.842 or g.2332.peg.951) and unknown gene.
- Acetoacetyl-ACP + proton + Nicotinamide adenine dinucleotide phosphate - reduced <-> (3R)-3-Hydroxyacyl-[acyl-carrier protein] + Nicotinamide adenine dinucleotide phosphate in the cytosol. 3-oxoacyl-[acyl-carrier-protein] reductase (n-C4:0) (EC 1.1.1.100), encoded by g.2332.peg.2302 or g.2332.peg.57 or g.2332.peg.222 or g.2332.peg.2582.

Genes: g.2332.peg.2582, g.2332.peg.222, g.2332.peg.57, g.2332.peg.2302, g.2332.peg.842, g.2332.peg.951, g.2332.peg.2583, g.2332.peg.2487, g.2332.peg.1245, g.2332.peg.2381, g.2332.peg.1377